Vesicle trafficking > post-Golgi trafficking > vesicle tethering > Golgin-mediated tethering
Amborella trichopoda, MapMan bin assignment (PLAZA 5.0)

Identifier: 22.3.4.10
Parent bin: Vesicle trafficking > post-Golgi trafficking > vesicle tethering
Child terms with annotated genes: Vesicle trafficking > post-Golgi trafficking > vesicle tethering > Golgin-mediated tethering > golgin (GRIP) (1); Vesicle trafficking > post-Golgi trafficking > vesicle tethering > Golgin-mediated tethering > golgin (CASP) (1); Vesicle trafficking > post-Golgi trafficking > vesicle tethering > Golgin-mediated tethering > golgin (GC1) (1); Vesicle trafficking > post-Golgi trafficking > vesicle tethering > Golgin-mediated tethering > golgin (GC2) (2); Vesicle trafficking > post-Golgi trafficking > vesicle tethering > Golgin-mediated tethering > golgin (GC3/GC4) (1); Vesicle trafficking > post-Golgi trafficking > vesicle tethering > Golgin-mediated tethering > golgin (GC5/TMF) (1); Vesicle trafficking > post-Golgi trafficking > vesicle tethering > Golgin-mediated tethering > golgin (GC6) (1)

Vesicle trafficking > post-Golgi trafficking > vesicle tethering > Golgin-mediated tethering > golgin (GRIP) (1):
- ATR0661G538

Vesicle trafficking > post-Golgi trafficking > vesicle tethering > Golgin-mediated tethering > golgin (CASP) (1):
ATR0021G039

Vesicle trafficking > post-Golgi trafficking > vesicle tethering > Golgin-mediated tethering > golgin (GC1) (1):
ATR0705G155

Vesicle trafficking > post-Golgi trafficking > vesicle tethering > Golgin-mediated tethering > golgin (GC2) (2):
- ATR1102G018
- ATR1102G065

Vesicle trafficking > post-Golgi trafficking > vesicle tethering > Golgin-mediated tethering > golgin (GC3/GC4) (1):
ATR1093G009

Vesicle trafficking > post-Golgi trafficking > vesicle tethering > Golgin-mediated tethering > golgin (GC5/TMF) (1):
ATR0315G089

Vesicle trafficking > post-Golgi trafficking > vesicle tethering > Golgin-mediated tethering > golgin (GC6) (1):
- ATR0068G094
